One subsystem of AGORA2 Streptococcus sobrinus TCI 50, a genome-scale metabolic model of Streptococcus sobrinus TCI 50, version 2.01: 4 reactions and 4 genes.

- L-cysteinylglycine + H2O -> L-cysteine + Glycine in the cytosol. Alanyl Aminopeptidase (Cys-Gly) (EC 3.4.11.1, 3.4.11.2, 3.4.11.23, 3.4.13.-, 3.4.13.18), encoded by K13_RS0101300 or K13_RS0107975. Rhea 28786; KEGG R00899; MetaNetX MNXR95828.
- ATP + L-cysteine + L-glutamate -> ADP + gamma-L-Glutamyl-L-cysteine + H+ + phosphate in the cytosol. Gamma-Glutamylcysteine Synthetase (EC 6.3.2.2), encoded by K13_RS0110830. Rhea 13288; KEGG R00894; MetaNetX MNXR100074.
- ATP + gamma-L-Glutamyl-L-cysteine + Glycine -> ADP + Reduced glutathione + H+ + phosphate in the cytosol. Glutathione Synthetase (EC 6.3.2.3), encoded by K13_RS0110830. Rhea 13560; KEGG R00497; MetaNetX MNXR100450.
- 2 Reduced glutathione + NADP+ <-> Oxidized glutathione + H+ + NADPH in the cytosol. glutathione disulfide reductase (EC 1.8.1.7), encoded by K13_RS0101835. MetaNetX MNXR2826.

Genes: K13_RS0101300, K13_RS0107975, K13_RS0110830, K13_RS0101835

Subsystem: Glutathione metabolism